MapMan bin: RNA biosynthesis > transcriptional regulation > transcriptional repression > transcriptional repressor (NF-X1)
Species: Dioscorea dumetorum
Database: MapMan bin assignment (PLAZA 5.0)
Identifier: 15.5.51.5
Parent bin: RNA biosynthesis > transcriptional regulation > transcriptional repression

Genes assigned to this bin (3):
- DDU440G0151
- DDU420G0004
- DDU059G0054
